L-cysteine biosynthesis in Ectopseudomonas oleovorans

Class: Amino-acid biosynthesis. Proteins placed by automatic annotation (unreviewed entries).

Sub-pathway: L-cysteine from L-serine
Step 2 of 2: cysteine synthase (EC 2.5.1.47). Genes: cysK (DBO86_25200, A0A2T5PDV4), DBO86_08500 (A0A2T5PP25)
  O-acetyl-L-serine + hydrogen sulfide = L-cysteine + acetate [RHEA:14829]
